A KEGG organism pathway
Organism: Sus scrofa (pig) (Eukaryotes > Animals > Mammals > Artiodactyla)
Projected from a reference pathway through KEGG orthologs, so not all of it need apply to this organism.

[Reaction sequence 1]
Step 1: D-Mannose => D-Mannose 6-phosphate. ATP + D-Mannose <=> ADP + D-Mannose 6-phosphate (R01326, EC 2.7.1.1). Catalysed by hexokinase: HK1 (100152344), HKDC1 (100153520), HK3 (100522855), HK2 (494561).
Step 2: D-Mannose 6-phosphate <=> D-Mannose 1-phosphate (R01818, EC 5.4.2.8). Catalysed by phosphomannomutase: PMM1 (100151790), PMM2 (100737254).
Step 3: D-Mannose 1-phosphate => GDP-mannose. GTP + D-Mannose 1-phosphate <=> Diphosphate + GDP-mannose (R00885, EC 2.7.7.13). Catalysed by mannose-1-phosphate guanylyltransferase: GMPPB (100513376), GMPPA (100623137).

[Reaction sequence 2]
Step 1: GDP-mannose => GDP-4-dehydro-6-deoxy-D-mannose. GDP-mannose <=> GDP-4-dehydro-6-deoxy-D-mannose + H2O (R00888, EC 4.2.1.47). Catalysed by GDPmannose 4,6-dehydratase: GMDS (100520846).
Step 2: GDP-4-dehydro-6-deoxy-D-mannose => GDP-L-fucose. GDP-L-fucose + NADP+ <=> GDP-4-dehydro-6-deoxy-D-mannose + NADPH + H+ (R05692, EC 1.1.1.271). Catalysed by GDP-L-fucose synthase: GFUS (100620054).

[Further reactions]
  D-Fructose 6-phosphate <=> D-Mannose 6-phosphate. D-Mannose 6-phosphate <=> D-Fructose 6-phosphate (R00772, EC 5.3.1.8). Catalysed by mannose-6-phosphate isomerase: MPI (100154551).
  D-Fructose => D-Fructose 6-phosphate. ATP + D-Fructose <=> ADP + D-Fructose 6-phosphate (R00760, EC 2.7.1.1). Catalysed by hexokinase: HK1, HKDC1, HK3, HK2.
  D-Fructose 6-phosphate => D-Fructose 1,6-bisphosphate. ATP + D-Fructose 6-phosphate <=> ADP + D-Fructose 1,6-bisphosphate (R00756, EC 2.7.1.11). Catalysed by 6-phosphofructokinase 1: PFKP (100521394), PFKL (100621757), PFKM (733601).
  D-Fructose 1,6-bisphosphate => D-Fructose 6-phosphate. D-Fructose 1,6-bisphosphate + H2O <=> D-Fructose 6-phosphate + Orthophosphate (R00762, EC 3.1.3.11). Catalysed by fructose-1,6-bisphosphatase I: FBP2 (100134828), FBP1 (397038).
  D-Fructose 1,6-bisphosphate <=> D-Glyceraldehyde 3-phosphate. D-Fructose 1,6-bisphosphate <=> Glycerone phosphate + D-Glyceraldehyde 3-phosphate (R01068, EC 4.1.2.13). Catalysed by fructose-bisphosphate aldolase, class I: ALDOC (100512013), ALDOB (100515523), ALDOA (110260081).
  D-Glyceraldehyde 3-phosphate <=> Glycerone phosphate (R01015, EC 5.3.1.1). Catalysed by triosephosphate isomerase (TIM): TPI1 (100157582).
  beta-D-Fructose 2,6-bisphosphate => D-Fructose 6-phosphate. beta-D-Fructose 2,6-bisphosphate + H2O <=> D-Fructose 6-phosphate + Orthophosphate (R00763, EC 3.1.3.46). Catalysed by 6-phosphofructo-2-kinase / fructose-2,6-biphosphatase 3: PFKFB3 (100516289); fructose-2,6-bisphosphatase: TIGAR (100154112); 6-phosphofructo-2-kinase / fructose-2,6-biphosphatase 1: PFKFB1 (100233197); 6-phosphofructo-2-kinase / fructose-2,6-biphosphatase 2: PFKFB2 (100523270); 6-phosphofructo-2-kinase / fructose-2,6-biphosphatase 4: PFKFB4 (100158056).
  D-Fructose => D-Fructose 1-phosphate. ATP + D-Fructose <=> ADP + D-Fructose 1-phosphate (R00866, EC 2.7.1.3). Catalysed by ketohexokinase: KHK (100523241).
  D-Fructose 1-phosphate <=> Glycerone phosphate + D-Glyceraldehyde (R02568, EC 4.1.2.13). Catalysed by fructose-bisphosphate aldolase, class I: ALDOC, ALDOB, ALDOA.
  D-Glyceraldehyde => D-Glyceraldehyde 3-phosphate. ATP + D-Glyceraldehyde <=> ADP + D-Glyceraldehyde 3-phosphate (R01059, EC 2.7.1.28). Catalysed by triose/dihydroxyacetone kinase / FAD-AMP lyase (cyclizing): TKFC (100520121).
  beta-D-Fructose 2,6-bisphosphate => beta-D-Fructose 6-phosphate. beta-D-Fructose 2,6-bisphosphate + H2O <=> beta-D-Fructose 6-phosphate + Orthophosphate (R02731, EC 3.1.3.46). Catalysed by 6-phosphofructo-2-kinase / fructose-2,6-biphosphatase 3: PFKFB3; fructose-2,6-bisphosphatase: TIGAR.
  D-Sorbitol <=> D-Fructose. D-Sorbitol + NAD+ <=> D-Fructose + NADH + H+ (R00875, EC 1.1.1.14). Catalysed by L-iditol 2-dehydrogenase: SORD (100158181).
  D-Sorbitol <=> alpha-D-Glucose. D-Sorbitol + NADP+ <=> alpha-D-Glucose + NADPH + H+ (R01787, EC 1.1.1.21). Catalysed by aldehyde reductase: AKR1B1 (396816).
  L-Fucose => L-Fucose 1-phosphate. ATP + L-Fucose <=> ADP + L-Fucose 1-phosphate (R03161, EC 2.7.1.52). Catalysed by fucokinase: FCSK (100625448).
  L-Fucose 1-phosphate <=> GDP-L-fucose. GTP + L-Fucose 1-phosphate <=> Diphosphate + GDP-L-fucose (R01951, EC 2.7.7.30). Catalysed by fucose-1-phosphate guanylyltransferase: FPGT (100513664).
  L-Fucose => L-Fucono-1,5-lactone. L-Fucose + NAD+ <=> L-Fucono-1,5-lactone + NADH + H+ (R08926, EC 1.1.1.122). Catalysed by D-threo-aldose 1-dehydrogenase: HSD17B14 (100523496).
  L-Fuconate => 2-Dehydro-3-deoxy-L-fuconate. L-Fuconate <=> 2-Dehydro-3-deoxy-L-fuconate + H2O (R03688, EC 4.2.1.68). Catalysed by L-fuconate dehydratase: ENOSF1 (100626946).
  alpha-L-Fucopyranose <=> beta-L-Fucopyranose (R10764, EC 5.1.3.29). Catalysed by L-fucose mutarotase: FUOM (100152128).

The pathway described above: Fructose and mannose metabolism - Sus scrofa (pig)
KEGG pathway ssc00051
Class: Metabolism > Carbohydrate metabolism

[Modules complete in this genome]
  GDP-L-Fuc biosynthesis, GDP-Man => GDP-L-Fuc (M01016)
  GDP-Man biosynthesis, Man => GDP-Man (M01015)
  GDP-Man biosynthesis, Fru-6P => GDP-Man (M01000)
